Organism: Rubrobacter xylanophilus DSM 9941, genome GCF_000014185.1 (Actinomycetota); 11 of 11 orthologous groups of one pathway present.

- MurA, UDP-N-acetylglucosamine enolpyruvyl transferase (COG0766; EC 2.5.1.7): RXYL_RS08335 (WP_011564614.1, 426 aa)
- MurB, UDP-N-acetylmuramate dehydrogenase (COG0812; 1.3.1.98): RXYL_RS14020 (WP_011565729.1, 297 aa)
- MurC, UDP-N-acetylmuramate-alanine ligase (COG0773; EC 6.3.2.8): RXYL_RS07590 (WP_232203561.1, 445 aa)
- MurD, UDP-N-acetylmuramoylalanine-D-glutamate ligase (COG0771; EC 6.3.2.9): RXYL_RS07605 (WP_011564474.1, 440 aa)
- MurE, UDP-N-acetylmuramyl tripeptide synthase (COG0769; EC 6.3.2.13): RXYL_RS11560 (WP_049761352.1, 491 aa), RXYL_RS15080 (WP_011565935.1, 436 aa)
- MurF, UDP-N-acetylmuramyl pentapeptide synthase (COG0770; EC 6.3.2.10): RXYL_RS07615 (WP_011564476.1, 454 aa)
- Rfe, UDP-N-acetylmuramyl pentapeptide phosphotransferase/UDP-N-acetylglucosamine-1-phosphate transferase (COG0472; EC 2.7.8.13): RXYL_RS07610 (WP_011564475.1, 330 aa), RXYL_RS15430 (WP_011566003.1, 327 aa)
- MurG, UDP-N-acetylglucosamine:LPS N-acetylglucosamine transferase (COG0707; EC 2.4.1.227): RXYL_RS07595 (WP_198004936.1, 342 aa)
- MurI, Glutamate racemase (COG0796; EC 5.1.1.3): RXYL_RS08170 (WP_011564581.1, 281 aa)
- DdlA, D-alanine-D-alanine ligase (COG1181; EC 6.3.2.4): RXYL_RS11680 (WP_041329129.1, 317 aa), RXYL_RS14760 (WP_011565871.1, 351 aa)
- Alr, Alanine racemase (COG0787; EC 5.1.1.1): RXYL_RS04025 (WP_232203546.1, 363 aa)

Pathway or system: Mureine biosynthesis.
